Vibrio_splendidus_S51_bc46_testmultiplegenomes (TheMEMOLab/SalmonMicrobialGenomeAtlas_SMGA): Pyruvate metabolism
Organism: Vibrio splendidus
13 reactions and 16 genes.
The model file names no subsystems; reactions are grouped by the subsystem or pathway that their identifiers have in BiGG, VMH, KEGG or MetaCyc, so a group may be only a fragment of its pathway.

- H2O + Acetyl phosphate -> H+ + Phosphate + Acetate in the cytosol. Acetyl phosphate phosphohydrolase (EC 3.6.1.7), encoded by Vibrio_splendidus_S51_bc46__testmultiplegenomes.RAST.CDS.1723.
- H+ + Phosphate + Oxaloacetate <-> H2O + CO2 + Phosphoenolpyruvate in the cytosol. phosphate oxaloacetate carboxy lyase adding phosphatephosphoenolpyruvate forming (EC 4.1.1.31), encoded by Vibrio_splendidus_S51_bc46__testmultiplegenomes.RAST.CDS.2937.
- H2O + NAD+ + L-Lactaldehyde <-> 2 H+ + NADH + L-Lactate in the cytosol. S lactaldehyde NAD plus oxidoreductase (EC 1.2.1.-, 1.2.1.21, 1.2.1.22), encoded by Vibrio_splendidus_S51_bc46__testmultiplegenomes.RAST.CDS.3605.
- 2 Ferricytochrome c-553 + L-Lactate <-> 2 H+ + Pyruvate + 2 Ferrocytochrome c-553 in the cytosol. S Lactate ferricytochrome c 2 oxidoreductase (EC 1.1.2.3), encoded by Vibrio_splendidus_S51_bc46__testmultiplegenomes.RAST.CDS.4351.
- ATP + H2O + Pyruvate -> 3 H+ + Phosphate + AMP + Phosphoenolpyruvate in the cytosol. ATP pyruvate water phosphotransferase (EC 2.7.9.2), encoded by Vibrio_splendidus_S51_bc46__testmultiplegenomes.RAST.CDS.1713 or Vibrio_splendidus_S51_bc46__testmultiplegenomes.RAST.CDS.4568.
- Pyruvate + CoA -> Acetyl-CoA + Formate in the cytosol. Acetyl CoA formate C acetyltransferase (EC 2.3.1.54), encoded by Vibrio_splendidus_S51_bc46__testmultiplegenomes.RAST.CDS.2129.
- H2O + Glyoxylate + Acetyl-CoA -> H+ + CoA + L-Malate in the cytosol. acetyl CoA glyoxylate C acetyltransferase thioester hydrolysing carboxymethyl forming (EC 2.3.3.9, 4.1.3.2), encoded by Vibrio_splendidus_S51_bc46__testmultiplegenomes.RAST.CDS.3901 or Vibrio_splendidus_S51_bc46__testmultiplegenomes.RAST.CDS.4392.
- NAD+ + L-Malate -> CO2 + Pyruvate + NADH in the cytosol. S malate NAD plus oxidoreductase decarboxylating (EC 1.1.1.38, 1.1.1.39), encoded by Vibrio_splendidus_S51_bc46__testmultiplegenomes.RAST.CDS.1908.
- NAD+ + D-Lactate <-> H+ + Pyruvate + NADH in the cytosol. Lactate NAD plus oxidoreductase (EC 1.1.1.28), encoded by Vibrio_splendidus_S51_bc46__testmultiplegenomes.RAST.CDS.4017.
- NADP+ + L-Malate -> CO2 + Pyruvate + NADPH in the cytosol. S Malate NADP plus oxidoreductaseoxaloacetate decarboxylating (EC 1.1.1.40), encoded by Vibrio_splendidus_S51_bc46__testmultiplegenomes.RAST.CDS.2943.
- H2O + lgt_S -> H+ + Reduced glutathione + D-Lactate in the cytosol. S Lactoylglutathione hydrolase (EC 3.1.2.6), encoded by Vibrio_splendidus_S51_bc46__testmultiplegenomes.RAST.CDS.2402.
- lgt_S <-> Reduced glutathione + Methylglyoxal in the cytosol. S Lactoylglutathione methylglyoxal lyase isomerizing (EC 4.4.1.5), encoded by Vibrio_splendidus_S51_bc46__testmultiplegenomes.RAST.CDS.2211 or Vibrio_splendidus_S51_bc46__testmultiplegenomes.RAST.CDS.1018.
- NAD+ + D-Lactaldehyde <-> H+ + NADH + Methylglyoxal in the cytosol. Lactaldehyde NAD plus oxidoreductase (EC 1.1.1.21, 1.1.1.78, 1.1.1.79), encoded by Vibrio_splendidus_S51_bc46__testmultiplegenomes.RAST.CDS.362.

Genes: Vibrio_splendidus_S51_bc46__testmultiplegenomes.RAST.CDS.4351, Vibrio_splendidus_S51_bc46__testmultiplegenomes.RAST.CDS.1713, Vibrio_splendidus_S51_bc46__testmultiplegenomes.RAST.CDS.4568, Vibrio_splendidus_S51_bc46__testmultiplegenomes.RAST.CDS.2129, Vibrio_splendidus_S51_bc46__testmultiplegenomes.RAST.CDS.1908, Vibrio_splendidus_S51_bc46__testmultiplegenomes.RAST.CDS.2943, Vibrio_splendidus_S51_bc46__testmultiplegenomes.RAST.CDS.1723, Vibrio_splendidus_S51_bc46__testmultiplegenomes.RAST.CDS.2937, Vibrio_splendidus_S51_bc46__testmultiplegenomes.RAST.CDS.3901, Vibrio_splendidus_S51_bc46__testmultiplegenomes.RAST.CDS.4392, Vibrio_splendidus_S51_bc46__testmultiplegenomes.RAST.CDS.4017, Vibrio_splendidus_S51_bc46__testmultiplegenomes.RAST.CDS.3605, Vibrio_splendidus_S51_bc46__testmultiplegenomes.RAST.CDS.2402, Vibrio_splendidus_S51_bc46__testmultiplegenomes.RAST.CDS.362, Vibrio_splendidus_S51_bc46__testmultiplegenomes.RAST.CDS.2211, Vibrio_splendidus_S51_bc46__testmultiplegenomes.RAST.CDS.1018